L-threonine biosynthesis in Devosia enhydra

Class: Amino-acid biosynthesis. Proteins placed by automatic annotation (unreviewed entries).

Sub-pathway: L-threonine from L-aspartate
Step 1 of 5: aspartate kinase (EC 2.7.2.4). Genes: SAMN02983003_2964 (A0A1K2I092)
  L-aspartate + ATP = 4-phospho-L-aspartate + ADP [RHEA:23776]
Step 2 of 5: aspartate-semialdehyde dehydrogenase (EC 1.2.1.11). Genes: asd (SAMN02983003_2489, A0A1K2HZ18)
  L-aspartate 4-semialdehyde + phosphate + NADP(+) = 4-phospho-L-aspartate + NADPH + H(+) [RHEA:24284]
Step 5 of 5: threonine synthase (EC 4.2.3.1). Genes: SAMN02983003_3292 (A0A1K2I157)
  O-phospho-L-homoserine + H2O = L-threonine + phosphate [RHEA:10840]

Not placed at a step:
Other members. Genes: SAMN02983003_0349 (A0A1K2HSW4)
